One subsystem of EMBL GEMs Pontibacter korlensis X14 1T, a genome-scale metabolic model of Pontibacter korlensis X14 1T: 3 reactions and 2 genes.
The model file names no subsystems; reactions are grouped by the subsystem or pathway that their identifiers have in BiGG, VMH, KEGG or MetaCyc, so a group may be only a fragment of its pathway.

1. HPA permease
   H+ [periplasm] + 3 Hydroxyphenylacetic acid [periplasm] → H+ [cytosol] + 3 Hydroxyphenylacetic acid [cytosol]
   Genes: WP_046313787.1

2. HPA monooxygenase, EC 1.14.14.9
   H+ + NADH + O2 + 3 Hydroxyphenylacetic acid → H2O + NAD+ + 3-4-Dihydroxyphenylacetate  (cytosol)

3. Phenylacetic acid transport via outer membrane porin
   Phenylacetic acid [extracellular space] ⇌ Phenylacetic acid [periplasm]
   Genes: WP_046312642.1

Genes: WP_046313787.1, WP_046312642.1

Subsystem: Aromatic Acid Breakdown